480036.3 (emmamglass/ProbioticsAndWomensHealth): Chloroalkane and chloroalkene degradation
Organism: Nocardia blacklockiae
10 reactions and 25 genes.
The model file names no subsystems; reactions are grouped by the subsystem or pathway that their identifiers have in BiGG, VMH, KEGG or MetaCyc, so a group may be only a fragment of its pathway.
The model names genes by KEGG entries, such as labp:FJ695_27325. These are probably homologs, not this organism's own genes.

- cis-1,3-Dichloropropene + H2O <-> cis-3-Chloro-2-propene-1-ol + H+ + Cl- in the cytosol. cis-1,3-Dichloropropene chlorohydrolase (EC 3.8.1.5), encoded by labp:FJ695_27325 or ddr:Deide_15500 or mll:B1R94_09055 or ssx:SACTE_0581 or noz:DMB37_27530.
- Dutch liquid + H2O <-> 2-Chloroethanol + H+ + Cl- in the cytosol. 1,2-Dichloroethane halidohydrolase (EC 3.8.1.5), encoded by labp:FJ695_27325 or ddr:Deide_15500 or mll:B1R94_09055 or ssx:SACTE_0581 or noz:DMB37_27530.
- trans-1,3-Dichloropropene + H2O <-> trans-3-Chloro-2-propene-1-ol + H+ + Cl- in the cytosol. trans-1,3-Dichloropropene chlorohydrolase (EC 3.8.1.5), encoded by labp:FJ695_27325 or ddr:Deide_15500 or mll:B1R94_09055 or ssx:SACTE_0581 or noz:DMB37_27530.
- Pyrroloquinoline-quinone + 2-Chloroethanol -> 2-Chloroethanal + PQQH2 in the cytosol. 2-Chloroethanol:Cytochrome C Oxidoreductase (EC 1.1.2.8), encoded by kphy:AOZ06_30965.
- 2-Chloroethanal + H2O + NAD <-> Chloroacetic acid + NADH + 2 H+ in the cytosol. Chloroacetaldehyde:NAD+ oxidoreductase (EC 1.2.1.-, 1.2.1.3), encoded by ntp:CRH09_06500 or nsl:BOX37_18225 or nno:NONO_c42850 or nno:NONO_c20240 or mgo:AFA91_08340.
- NAD + cis-3-Chloro-2-propene-1-ol <-> cis-3-Chloroallyl aldehyde + NADH + H+ in the cytosol. cis-3-Chloro-2-propene-1-ol:NAD+ oxidoreductase (EC 1.1.1.1), encoded by hya:HY04AAS1_1631 or bxe:Bxe_C1266 or lps:LPST_C0068 or bxe:Bxe_B2357 or brl:BZG35_12830 or msm:MSMEG_6616 or nfa:NFA_35090 or nah:F5544_32240 or ntp:CRH09_16320 or lbj:LBJ_2359.
- H2O + cis-3-Chloroallyl aldehyde -> cis-3-Chloroacrylic acid + 3 H+ in the cytosol. rxn06890 (EC 1.2.1.3), encoded by ntp:CRH09_06500 or nsl:BOX37_18225 or nno:NONO_c42850 or nno:NONO_c20240 or mgo:AFA91_08340.
- H2O + NAD + Formaldehyde <-> NADH + Formate + 2 H+ in the cytosol. Formaldehyde dehydrogenase (EC 1.2.1.46), encoded by malk:MalAC0309_0109.
- 1,2-Ethanediol -> Ethylene oxide + H2O in the cytosol. ethylene oxide hydrolase (EC 3.3.2.10), encoded by sch:Sphch_3450 or tbh:Tbon_07320.
- Ethyne + H2O + ATP + H+ + Reducedferredoxin <-> Ethylene + ADP + Phosphate + Oxidizedferredoxin in the cytosol. Reduced Ferredoxin:Acetylene Oxidoreductase (Atp-Hydrolysing) (EC 1.18.6.1), encoded by geo:Geob_2455.

Genes: labp:FJ695_27325, ddr:Deide_15500, mll:B1R94_09055, ssx:SACTE_0581, noz:DMB37_27530, hya:HY04AAS1_1631, bxe:Bxe_C1266, lps:LPST_C0068, bxe:Bxe_B2357, brl:BZG35_12830, msm:MSMEG_6616, nfa:NFA_35090, nah:F5544_32240, ntp:CRH09_16320, lbj:LBJ_2359, malk:MalAC0309_0109, sch:Sphch_3450, tbh:Tbon_07320, ntp:CRH09_06500, nsl:BOX37_18225, nno:NONO_c42850, nno:NONO_c20240, mgo:AFA91_08340, kphy:AOZ06_30965, geo:Geob_2455